NAD(+) biosynthesis in Gemella bergeri ATCC 700627

Class: Cofactor biosynthesis. Proteins placed by automatic annotation (unreviewed entries).

Sub-pathway: nicotinate D-ribonucleotide from nicotinate
Step 1 of 1: nicotinate phosphoribosyltransferase (EC 6.3.4.21). Genes: HMPREF1983_01132 (U2QLH9)
  5-phospho-alpha-D-ribose 1-diphosphate + nicotinate + ATP + H2O = nicotinate beta-D-ribonucleotide + ADP + phosphate + diphosphate [RHEA:36163]

Sub-pathway: deamido-NAD(+) from nicotinate D-ribonucleotide
Step 1 of 1: nicotinate-nucleotide adenylyltransferase (EC 2.7.7.18). Genes: nadD (HMPREF1983_01003, U2RVT2)
  nicotinate beta-D-ribonucleotide + ATP + H(+) = deamido-NAD(+) + diphosphate [RHEA:22860]

Sub-pathway: NAD(+) from deamido-NAD(+) (ammonia route)
Step 1 of 1: NAD(+) synthase (EC 6.3.1.5). Genes: nadE (HMPREF1983_01133, U2S3I5)
  deamido-NAD(+) + NH4(+) + ATP = AMP + diphosphate + NAD(+) + H(+) [RHEA:21188]
